L-methionine biosynthesis via de novo pathway in Pyrus ussuriensis x Pyrus communis

Class: Amino-acid biosynthesis. Proteins placed by automatic annotation (unreviewed entries).

Sub-pathway: L-homoserine from L-aspartate
Step 1 of 3: aspartate kinase (EC 2.7.2.4). Genes: D8674_018097 (A0A5N5G3S7), D8674_016674 (A0A5N5HNZ5)
  L-aspartate + ATP = 4-phospho-L-aspartate + ADP [RHEA:23776]
Step 1 of 3: aspartate kinase (EC 2.7.2.4); homoserine dehydrogenase (EC 1.1.1.3). Genes: D8674_004684 (A0A5N5FKK4), D8674_025602 (A0A5N5I5K3)
  L-aspartate + ATP = 4-phospho-L-aspartate + ADP [RHEA:23776]
  L-homoserine + NADP(+) = L-aspartate 4-semialdehyde + NADPH + H(+) [RHEA:15761]
Step 2 of 3: aspartate-semialdehyde dehydrogenase (EC 1.2.1.11). Genes: D8674_042973 (A0A5N5FMK4), D8674_037040 (A0A5N5H408), D8674_015812 (A0A5N5HDD3)
  L-aspartate 4-semialdehyde + phosphate + NADP(+) = 4-phospho-L-aspartate + NADPH + H(+) [RHEA:24284]
Step 3 of 3: homoserine dehydrogenase (EC 1.1.1.3). Genes: D8674_006076 (A0A5N5FTD7)
  L-homoserine + NADP(+) = L-aspartate 4-semialdehyde + NADPH + H(+) [RHEA:15761]

Sub-pathway: L-methionine from L-homocysteine (MetE route)
Step 1 of 1: 5-methyltetrahydropteroyltriglutamate--homocysteine S-methyltransferase (EC 2.1.1.14). Genes: D8674_006077 (A0A5N5FY87), D8674_010830 (A0A5N5G2Q1), D8674_009219 (A0A5N5I217)
  5-methyltetrahydropteroyltri-L-glutamate + L-homocysteine = tetrahydropteroyltri-L-glutamate + L-methionine [RHEA:21196]
